Organism: Citrus clementina
Source: MapMan bin assignment (PLAZA 5.0)

Genes assigned to this bin (1):
- LOC18042511 (acetyl-CoA carboxylase 1)

MapMan bin: Secondary metabolism > phenolics > flavonoid biosynthesis > polyketide/acetate pathway > acetyl-CoA carboxylase (ACC)
Identifier: 9.2.2.1.4
Parent bin: Secondary metabolism > phenolics > flavonoid biosynthesis > polyketide/acetate pathway
